Pathway: Butanoate metabolism - Salipiger sp. CCB-MM3
KEGG pathway yan00650
Organism: Salipiger sp. CCB-MM3 (Prokaryotes > Bacteria > Alphaproteobacteria > Salipiger)
Genes are placed on KEGG's reference pathway by orthology. The organism may not use every step.
Class: Metabolism > Carbohydrate metabolism

## GABA (gamma-Aminobutyrate) shunt (module M00027, partly present)
Step 1: L-Glutamate => 4-Aminobutanoate. Reaction R00261. No gene is listed for this step.
Step 2: 4-Aminobutanoate <=> Succinate semialdehyde. 4-Aminobutanoate + Pyruvate <=> Succinate semialdehyde + L-Alanine (R10178, EC 2.6.1.96). Catalysed by 4-aminobutyrate---pyruvate transaminase: AYJ57_12825.
Step 3: Succinate semialdehyde => Succinate. Succinate semialdehyde + NAD+ + H2O <=> Succinate + NADH + H+ (R00713, EC 1.2.1.16). Catalysed by succinate-semialdehyde dehydrogenase / glutarate-semialdehyde dehydrogenase: gabD (AYJ57_07130), gabD (AYJ57_24875), AYJ57_24530. Alternatively: Succinate semialdehyde + NADP+ + H2O <=> Succinate + NADPH + H+ (R00714, EC 1.2.1.16, 1.2.1.79). Catalysed by succinate-semialdehyde dehydrogenase / glutarate-semialdehyde dehydrogenase: gabD, AYJ57_24530.

## Ketone body biosynthesis, acetyl-CoA => acetoacetate/3-hydroxybutyrate/acetone (module M00088, partly present)
Step 1: Acetyl-CoA <=> Acetoacetyl-CoA. 2 Acetyl-CoA <=> CoA + Acetoacetyl-CoA (R00238, EC 2.3.1.9). Catalysed by acetyl-CoA C-acetyltransferase: AYJ57_15015, AYJ57_20090, AYJ57_07995, AYJ57_09725.
Step 2: Acetoacetyl-CoA + Acetyl-CoA => (S)-3-Hydroxy-3-methylglutaryl-CoA. Reaction R01978. No gene is listed for this step.
Step 3: (S)-3-Hydroxy-3-methylglutaryl-CoA => Acetoacetate + Acetyl-CoA. (S)-3-Hydroxy-3-methylglutaryl-CoA <=> Acetyl-CoA + Acetoacetate (R01360, EC 4.1.3.4). Catalysed by hydroxymethylglutaryl-CoA lyase: AYJ57_02745, AYJ57_15165.
Step 4: Acetoacetate <=> (R)-3-Hydroxybutanoate. (R)-3-Hydroxybutanoate + NAD+ <=> Acetoacetate + NADH + H+ (R01361, EC 1.1.1.30). Catalysed by 3-hydroxybutyrate dehydrogenase: AYJ57_00960, AYJ57_01725, AYJ57_23955.
Step 5: From the product of step 3: Acetoacetate => Acetone. Reaction R01366. No gene is listed for this step.

## Further reactions
* Acetoacetate <=> Acetoacetyl-CoA. Succinyl-CoA + Acetoacetate <=> Succinate + Acetoacetyl-CoA (R00410, EC 2.8.3.5). Catalysed by 3-oxoacid CoA-transferase subunit A: AYJ57_14620; 3-oxoacid CoA-transferase subunit B: AYJ57_14615.
* Acetoacetyl-CoA <=> Acetoacetate. Acetoacetyl-CoA + Acetate <=> Acetoacetate + Acetyl-CoA (R01359, EC 2.8.3.8). Catalysed by acetate CoA/acetoacetate CoA-transferase alpha subunit: AYJ57_07970; acetate CoA/acetoacetate CoA-transferase beta subunit: AYJ57_07975.
* Methyl acetate => Methanol. Methyl acetate + H2O <=> Acetate + Methanol (R10705, EC 3.1.1.114). Catalysed by methyl acetate hydrolase: AYJ57_21260.
* Succinate <=> Fumarate. Quinone + Succinate <=> Hydroquinone + Fumarate (R02164, EC 1.3.5.1). Catalysed by succinate dehydrogenase flavoprotein subunit: AYJ57_04520; succinate dehydrogenase iron-sulfur subunit: AYJ57_04510; succinate dehydrogenase cytochrome b subunit: AYJ57_04530; succinate dehydrogenase membrane anchor subunit: AYJ57_04525.
* (R)-Malate <=> Pyruvate. (R)-Malate + NAD+ <=> Pyruvate + CO2 + NADH + H+ (R00215, EC 1.1.1.83). Catalysed by tartrate dehydrogenase/decarboxylase / D-malate dehydrogenase: AYJ57_24870.
* Pyruvate => (S)-2-Acetolactate. (S)-2-Acetolactate + CO2 <=> 2 Pyruvate (R00226, EC 2.2.1.6). Catalysed by acetolactate synthase I/II/III large subunit: AYJ57_13285, AYJ57_00055, AYJ57_17260, AYJ57_00110; acetolactate synthase I/III small subunit: AYJ57_00045.
* Diacetyl => (S)-Acetoin. Diacetyl + NADH + H+ <=> (S)-Acetoin + NAD+ (R09078, EC 1.1.1.304). Catalysed by meso-butanediol dehydrogenase / (S,S)-butanediol dehydrogenase / diacetyl reductase: AYJ57_10695, AYJ57_20065.
* (S)-Acetoin <=> (S,S)-Butane-2,3-diol. (S,S)-Butane-2,3-diol + NAD+ <=> (S)-Acetoin + NADH + H+ (R03707, EC 1.1.1.76). Catalysed by meso-butanediol dehydrogenase / (S,S)-butanediol dehydrogenase / diacetyl reductase: AYJ57_10695, AYJ57_20065.
* Butanoyl-CoA <=> Butanoic acid. Butanoyl-CoA + Acetate <=> Butanoic acid + Acetyl-CoA (R01179, EC 2.8.3.8). Catalysed by acetate CoA/acetoacetate CoA-transferase alpha subunit: AYJ57_07970; acetate CoA/acetoacetate CoA-transferase beta subunit: AYJ57_07975.
* Crotonoyl-CoA <=> (S)-3-Hydroxybutanoyl-CoA. (S)-3-Hydroxybutanoyl-CoA <=> Crotonoyl-CoA + H2O (R03026, EC 4.2.1.150). Catalysed by short-chain-enoyl-CoA hydratase: AYJ57_07835.
* (S)-3-Hydroxybutanoyl-CoA <=> Acetoacetyl-CoA. (S)-3-Hydroxybutanoyl-CoA + NAD+ <=> Acetoacetyl-CoA + NADH + H+ (R01975, EC 1.1.1.35). Catalysed by 3-hydroxyacyl-CoA dehydrogenase: AYJ57_18710, AYJ57_11215.
* (S)-3-Hydroxybutanoyl-CoA <=> Acetoacetyl-CoA. (S)-3-Hydroxybutanoyl-CoA + NADP+ <=> Acetoacetyl-CoA + NADPH + H+ (R01976, EC 1.1.1.157). Catalysed by 3-hydroxybutyryl-CoA dehydrogenase: AYJ57_06525.
* (R)-3-Hydroxybutanoyl-CoA <=> Acetoacetyl-CoA. (R)-3-Hydroxybutanoyl-CoA + NADP+ <=> Acetoacetyl-CoA + NADPH + H+ (R01977, EC 1.1.1.36). Catalysed by acetoacetyl-CoA reductase: AYJ57_09715.
* (R)-3-Hydroxybutanoyl-CoA <=> Crotonoyl-CoA. (R)-3-Hydroxybutanoyl-CoA <=> Crotonoyl-CoA + H2O (R03027, EC 4.2.1.55). Catalysed by 3-hydroxybutyryl-CoA dehydratase: AYJ57_19880, AYJ57_19300, AYJ57_19885.
* (R)-3-Hydroxybutanoyl-CoA <=> Poly-beta-hydroxybutyrate. n (R)-3-Hydroxybutanoyl-CoA <=> Poly-beta-hydroxybutyrate + n CoA (R04254, EC 2.3.1.304). Catalysed by poly[(R)-3-hydroxyalkanoate] polymerase subunit PhaC: AYJ57_14600, AYJ57_06535.
* Poly-beta-hydroxybutyrate <=> (R)-3-((R)-3-Hydroxybutanoyloxy)butanoate. Poly-beta-hydroxybutyrate + H2O <=> Poly[(R)-3-hydroxybutanoate]x + (R)-3-((R)-3-Hydroxybutanoyloxy)butanoate (R05118, EC 3.1.1.75). Catalysed by poly(3-hydroxybutyrate) depolymerase: AYJ57_14595, AYJ57_12275.
* Maleic acid <=> Fumarate (R01087, EC 5.2.1.1). Catalysed by maleate isomerase: AYJ57_01660, AYJ57_24125.
* Succinyl-CoA <=> Succinate. Succinyl-CoA + Acetate <=> Acetyl-CoA + Succinate (R10343, EC 2.8.3.18). Catalysed by succinyl-CoA:acetate CoA-transferase: AYJ57_04935.
* meso-2,3-Butanediol <=> (R)-Acetoin. meso-2,3-Butanediol + NAD+ <=> (R)-Acetoin + NADH + H+ (R10505, EC 1.1.1.-). Catalysed by meso-butanediol dehydrogenase / (S,S)-butanediol dehydrogenase / diacetyl reductase: AYJ57_10695, AYJ57_20065.
